A KEGG organism pathway
Organism: Maricurvus nonylphenolicus (Prokaryotes > Bacteria > other Gammaproteobacteria > Maricurvus)
Derived from the reference map by orthology, which does not show that the pathway is active here.
Only part of this genome's gene assignments is listed here.

## Reactions
* 2-Oxo-2,3-dihydrofuran-5-acetate => 3-Oxoadipate. 2-Oxo-2,3-dihydrofuran-5-acetate + H2O <=> 3-Oxoadipate (R02991, EC 3.1.1.24). Catalysed by 3-oxoadipate enol-lactonase: pcaD (R50073_23780).
* 4-Hydroxy-2-oxopentanoate => Acetaldehyde + Pyruvate. Acetaldehyde + Pyruvate <=> 4-Hydroxy-2-oxopentanoate (R00750, EC 4.1.3.39). Catalysed by 4-hydroxy 2-oxovalerate aldolase: dmpG (R50073_13380).
* Acetaldehyde <=> Acetyl-CoA. Acetaldehyde + CoA + NAD+ <=> Acetyl-CoA + NADH + H+ (R00228, EC 1.2.1.10). Catalysed by acetaldehyde dehydrogenase: mhpF (R50073_13370).
* 3-Oxoadipyl-CoA => Succinyl-CoA + Acetyl-CoA. Succinyl-CoA + Acetyl-CoA <=> CoA + 3-Oxoadipyl-CoA (R00829, EC 2.3.1.16). Catalysed by acetyl-CoA acyltransferase: R50073_42920.
* 4-Hydroxybenzoyl-CoA => 4-Hydroxybenzoate. 4-Hydroxybenzoyl-CoA + H2O <=> 4-Hydroxybenzoate + CoA (R01301, EC 3.1.2.23). Catalysed by 4-hydroxybenzoyl-CoA thioesterase: ybgC (R50073_37050).
* Pimeloyl-CoA => 6-Carboxyhex-2-enoyl-CoA. Pimeloyl-CoA + NAD+ <=> 6-Carboxyhex-2-enoyl-CoA + NADH + H+ (R05311, EC 1.3.1.62). Catalysed by pimeloyl-CoA dehydrogenase small subunit: pimD_2 (R50073_32380).
* 3-Hydroxypimeloyl-CoA => 3-Oxopimeloyl-CoA. 3-Hydroxypimeloyl-CoA + NAD+ <=> 3-Oxopimeloyl-CoA + NADH + H+ (R05305, EC 1.1.1.35). Catalysed by 3-hydroxyacyl-CoA dehydrogenase / enoyl-CoA hydratase / 3-hydroxybutyryl-CoA epimerase: R50073_11770, R50073_12010; 3-hydroxyacyl-CoA dehydrogenase / enoyl-CoA hydratase / 3-hydroxybutyryl-CoA epimerase / enoyl-CoA isomerase: fadB_1 (R50073_25900), fadB_2 (R50073_30050), fadB_3 (R50073_37520); 3-hydroxyacyl-CoA dehydrogenase: R50073_42360.
* 3-Oxopimeloyl-CoA => Glutaryl-CoA. 3-Oxopimeloyl-CoA + CoA <=> Glutaryl-CoA + Acetyl-CoA (R05586, EC 2.3.1.16). Catalysed by acetyl-CoA acyltransferase: R50073_42920.
* Glutaryl-CoA => Crotonoyl-CoA. Glutaryl-CoA + Electron-transferring flavoprotein <=> Crotonoyl-CoA + Reduced electron-transferring flavoprotein + CO2 (R02488, EC 1.3.8.6). Catalysed by glutaryl-CoA dehydrogenase: R50073_18480.
* Crotonoyl-CoA => (S)-3-Hydroxybutanoyl-CoA. (S)-3-Hydroxybutanoyl-CoA <=> Crotonoyl-CoA + H2O (R03026, EC 4.2.1.17). Catalysed by 3-hydroxyacyl-CoA dehydrogenase / enoyl-CoA hydratase / 3-hydroxybutyryl-CoA epimerase: R50073_11770, R50073_12010; 3-hydroxyacyl-CoA dehydrogenase / enoyl-CoA hydratase / 3-hydroxybutyryl-CoA epimerase / enoyl-CoA isomerase: fadB_1, fadB_2, fadB_3.
* Acetoacetyl-CoA => Acetyl-CoA. 2 Acetyl-CoA <=> CoA + Acetoacetyl-CoA (R00238, EC 2.3.1.16). Catalysed by acetyl-CoA acyltransferase: R50073_42920.
* Glutaconyl-1-CoA => Crotonoyl-CoA. Glutaconyl-1-CoA <=> Crotonoyl-CoA + CO2 (R03028, EC 1.3.8.6, 7.2.4.5). Catalysed by carboxybiotin decarboxylase: R50073_30890.

Name of this pathway: Benzoate degradation - Maricurvus nonylphenolicus
KEGG pathway mny00362
Class: Metabolism > Xenobiotics biodegradation and metabolism
